A KEGG organism pathway
Organism: Cronobacter condimenti (Prokaryotes > Bacteria > Enterobacteria > Cronobacter)
Genes are placed on KEGG's reference pathway by orthology. The organism may not use every step.

[Reaction sequence 1]
1) Pyruvate + Thiamin diphosphate => 2-(alpha-Hydroxyethyl)thiamine diphosphate. Pyruvate + Thiamin diphosphate <=> 2-(alpha-Hydroxyethyl)thiamine diphosphate + CO2 (R00014, EC 1.2.4.1). Catalysed by pyruvate dehydrogenase E1 component: aceE (AFK62_03785).
2) 2-(alpha-Hydroxyethyl)thiamine diphosphate + Enzyme N6-(lipoyl)lysine <=> [Dihydrolipoyllysine-residue acetyltransferase] S-acetyldihydrolipoyllysine + Thiamin diphosphate (R03270, EC 1.2.4.1). Catalysed by pyruvate dehydrogenase E1 component: aceE.
3) [Dihydrolipoyllysine-residue acetyltransferase] S-acetyldihydrolipoyllysine <=> Acetyl-CoA + Enzyme N6-(dihydrolipoyl)lysine. Acetyl-CoA + Enzyme N6-(dihydrolipoyl)lysine <=> CoA + [Dihydrolipoyllysine-residue acetyltransferase] S-acetyldihydrolipoyllysine (R02569, EC 2.3.1.12). Catalysed by pyruvate dehydrogenase E2 component (dihydrolipoyllysine-residue acetyltransferase): aceF (AFK62_03790).
  Alternative to steps 1-3: Pyruvate => Acetyl-CoA. Pyruvate + CoA + NAD+ <=> Acetyl-CoA + CO2 + NADH + H+ (R00209, EC 1.2.1.104). Catalysed by pyruvate dehydrogenase E1 component: aceE; dihydrolipoyl dehydrogenase: AFK62_03795; pyruvate dehydrogenase E2 component (dihydrolipoyllysine-residue acetyltransferase): aceF. Alternatively: 2 Reduced ferredoxin + Acetyl-CoA + CO2 + 2 H+ <=> 2 Oxidized ferredoxin + Pyruvate + CoA (R01196, EC 1.2.7.1). Catalysed by pyruvate-ferredoxin/flavodoxin oxidoreductase: AFK62_10250. Alternatively: Pyruvate + CoA + Oxidized flavodoxin <=> Acetyl-CoA + CO2 + Reduced flavodoxin (R10866, EC 1.2.8.1). Catalysed by pyruvate-ferredoxin/flavodoxin oxidoreductase: AFK62_10250.
4) Enzyme N6-(dihydrolipoyl)lysine <=> Enzyme N6-(lipoyl)lysine. Enzyme N6-(dihydrolipoyl)lysine + NAD+ <=> Enzyme N6-(lipoyl)lysine + NADH + H+ (R07618, EC 1.8.1.4). Catalysed by dihydrolipoyl dehydrogenase: AFK62_03795.

[Reaction sequence 2]
1) Acetyl-CoA <=> Acetyl phosphate. Acetyl-CoA + Orthophosphate <=> CoA + Acetyl phosphate (R00230, EC 2.3.1.8). Catalysed by phosphate acetyltransferase: AFK62_13470.
2) Acetyl phosphate <=> Acetate. ATP + Acetate <=> ADP + Acetyl phosphate (R00315, EC 2.7.2.1). Catalysed by acetate kinase: AFK62_13465.

[Reaction sequence 3]
1) Phosphoenolpyruvate + CO2 => Oxaloacetate. Orthophosphate + Oxaloacetate <=> H2O + Phosphoenolpyruvate + CO2 (R00345, EC 4.1.1.31). Catalysed by phosphoenolpyruvate carboxylase: AFK62_01090.
2) Oxaloacetate <=> (S)-Malate. (S)-Malate + NAD+ <=> Oxaloacetate + NADH + H+ (R00342, EC 1.1.1.37). Catalysed by malate dehydrogenase: AFK62_02010.

[Further reactions]
  (S)-Malate <=> Pyruvate + CO2. (S)-Malate + NADP+ <=> Pyruvate + CO2 + NADPH + H+ (R00216, EC 1.1.1.40). Catalysed by malate dehydrogenase (oxaloacetate-decarboxylating)(NADP+): AFK62_14510.
  Pyruvate <=> Phosphoenolpyruvate. ATP + Pyruvate + H2O <=> AMP + Phosphoenolpyruvate + Orthophosphate (R00199, EC 2.7.9.2). Catalysed by pyruvate, water dikinase: AFK62_08550.
  Phosphoenolpyruvate => Pyruvate. ATP + Pyruvate <=> ADP + Phosphoenolpyruvate (R00200, EC 2.7.1.40). Catalysed by pyruvate kinase: AFK62_08620, AFK62_11560.
  Acetyl phosphate => Acetate. Acetyl phosphate + H2O <=> Acetate + Orthophosphate (R00317, EC 3.6.1.7). Catalysed by acylphosphatase: AFK62_07265.
  Acetyl-CoA + Formate <=> Pyruvate. Acetyl-CoA + Formate <=> CoA + Pyruvate (R00212, EC 2.3.1.54). Catalysed by formate C-acetyltransferase: AFK62_06975.
  Acetate <=> Acetyl adenylate. ATP + Acetate <=> Diphosphate + Acetyl adenylate (R00316, EC 6.2.1.1). Catalysed by acetyl-CoA synthetase: AFK62_17730.
  Acetyl adenylate <=> Acetyl-CoA. Acetyl adenylate + CoA <=> AMP + Acetyl-CoA (R00236, EC 6.2.1.1). Catalysed by acetyl-CoA synthetase: AFK62_17730.
  Acetyl-CoA => Acetoacetyl-CoA. 2 Acetyl-CoA <=> CoA + Acetoacetyl-CoA (R00238, EC 2.3.1.9). Catalysed by acetyl-CoA C-acetyltransferase: AFK62_16080.
  Acetyl-CoA => (S)-Malate. (S)-Malate + CoA <=> Acetyl-CoA + H2O + Glyoxylate (R00472, EC 2.3.3.9). Catalysed by malate synthase: AFK62_18050.
  (S)-Malate <=> Pyruvate. (S)-Malate + NAD+ <=> Pyruvate + CO2 + NADH + H+ (R00214, EC 1.1.1.38). Catalysed by malate dehydrogenase (oxaloacetate-decarboxylating): AFK62_04525.
  Pyruvate => Acetate. Pyruvate + Ubiquinone + H2O <=> Acetate + Ubiquinol + CO2 (R03145, EC 1.2.5.1). Catalysed by pyruvate dehydrogenase (quinone): AFK62_06855, AFK62_15060.
  Acetyl-CoA => Malonyl-CoA. ATP + Acetyl-CoA + HCO3- <=> ADP + Orthophosphate + Malonyl-CoA (R00742, EC 6.4.1.2). Catalysed by acetyl-CoA carboxylase, biotin carboxylase subunit: AFK62_01895; acetyl-CoA carboxylase carboxyl transferase subunit alpha: AFK62_04090; acetyl-CoA carboxylase carboxyl transferase subunit beta: AFK62_13580; acetyl-CoA carboxylase biotin carboxyl carrier protein: AFK62_01900.
  Acetyl-CoA => alpha-Isopropylmalate. alpha-Isopropylmalate + CoA <=> Acetyl-CoA + 3-Methyl-2-oxobutanoic acid + H2O (R01213, EC 2.3.3.13). Catalysed by 2-isopropylmalate synthase: AFK62_03595.
  Pyruvate <=> (R)-Lactate. (R)-Lactate + Quinone <=> Pyruvate + Hydroquinone (R11591, EC 1.1.5.12). Catalysed by D-lactate dehydrogenase (quinone): AFK62_12840.
  (R)-Lactate <=> Pyruvate. (R)-Lactate + NAD+ <=> Pyruvate + NADH + H+ (R00704, EC 1.1.1.28). Catalysed by D-lactate dehydrogenase (quinone): AFK62_12840; D-lactate dehydrogenase: AFK62_10235.
  Oxaloacetate <=> Phosphoenolpyruvate. ATP + Oxaloacetate <=> ADP + Phosphoenolpyruvate + CO2 (R00341, EC 4.1.1.49). Catalysed by phosphoenolpyruvate carboxykinase (ATP): AFK62_18590.
  Phosphoenolpyruvate => Pyruvate. Nucleoside triphosphate + Pyruvate <=> NDP + Phosphoenolpyruvate (R02320, EC 2.7.1.40). Catalysed by pyruvate kinase: AFK62_08620, AFK62_11560.
  (S)-Malate <=> Fumarate. (S)-Malate <=> Fumarate + H2O (R01082, EC 4.2.1.2). Catalysed by fumarate hydratase, class I: AFK62_09130; fumarate hydratase, class II: fumC (AFK62_09135).
  Fumarate => Succinate. Quinone + Succinate <=> Hydroquinone + Fumarate (R02164, EC 1.3.5.1). Catalysed by succinate dehydrogenase flavoprotein subunit: AFK62_17565; succinate dehydrogenase iron-sulfur subunit: AFK62_17570; succinate dehydrogenase subunit C: AFK62_17575; succinate dehydrogenase subunit D: AFK62_17580.
  (S)-Malate <=> Oxaloacetate. (S)-Malate + FAD <=> Oxaloacetate + FADH2 (R01257, EC 1.1.5.4). Catalysed by malate dehydrogenase (quinone): AFK62_01065.
  (S)-Lactate => Pyruvate. (S)-Lactate + 2 Ferricytochrome c <=> Pyruvate + 2 Ferrocytochrome c + 2 H+ (R00196, EC 1.1.2.3). Catalysed by L-lactate dehydrogenase (cytochrome): lldD (AFK62_00965).
  (S)-Lactate <=> Pyruvate. (S)-Lactate + NAD+ <=> Pyruvate + NADH + H+ (R00703, EC 1.1.1.27). Catalysed by L-lactate dehydrogenase: ldh (AFK62_09765).
  Ethanol <=> Acetaldehyde. Ethanol + NADP+ <=> Acetaldehyde + NADPH + H+ (R00746, EC 1.1.1.2). Catalysed by alcohol/geraniol dehydrogenase (NADP+): AFK62_02710; alcohol dehydrogenase (NADP+): AFK62_09515.
  Acetaldehyde <=> Acetyl-CoA. Acetaldehyde + CoA + NAD+ <=> Acetyl-CoA + NADH + H+ (R00228, EC 1.2.1.10). Catalysed by acetaldehyde dehydrogenase / alcohol dehydrogenase: AFK62_10755.
  Acetaldehyde <=> Acetate. Acetaldehyde + NADP+ + H2O <=> Acetate + NADPH + H+ (R00711, EC 1.2.1.-). Catalysed by aldehyde dehydrogenase: AFK62_10265.
  Ethanol <=> Acetaldehyde. Ethanol + NAD+ <=> Acetaldehyde + NADH + H+ (R00754, EC 1.1.1.1). Catalysed by S-(hydroxymethyl)glutathione dehydrogenase / alcohol dehydrogenase: AFK62_10125; acetaldehyde dehydrogenase / alcohol dehydrogenase: AFK62_10755; alcohol dehydrogenase, propanol-preferring: AFK62_10260; alcohol dehydrogenase: AFK62_00820, AFK62_00900.
  (R)-S-Lactoylglutathione => (R)-Lactate. (R)-S-Lactoylglutathione + H2O <=> Glutathione + (R)-Lactate (R01736, EC 3.1.2.6). Catalysed by hydroxyacylglutathione hydrolase: AFK62_04235, AFK62_07105.
  (R)-Lactaldehyde <=> Methylglyoxal. (R)-Lactaldehyde + NAD+ <=> Methylglyoxal + NADH + H+ (R02527, EC 1.1.1.79). Catalysed by glyoxylate/hydroxypyruvate reductase: ghrA (AFK62_07445).
  Methylglyoxal => Pyruvate. Methylglyoxal + NAD+ + H2O <=> Pyruvate + NADH + H+ (R00203, EC 1.2.1.22). Catalysed by lactaldehyde dehydrogenase / glycolaldehyde dehydrogenase: AFK62_10160.
  (S)-Lactaldehyde => (S)-Lactate. (S)-Lactaldehyde + NAD+ + H2O <=> (S)-Lactate + NADH + H+ (R01446, EC 1.2.1.22). Catalysed by lactaldehyde dehydrogenase / glycolaldehyde dehydrogenase: AFK62_10160.
  (R)-S-Lactoylglutathione <=> Methylglyoxal. (R)-S-Lactoylglutathione <=> Glutathione + Methylglyoxal (R02530, EC 4.4.1.5). Catalysed by lactoylglutathione lyase: AFK62_08950.

[Other genes on the map]
  AFK62_19250: bifunctional glyoxylate/hydroxypyruvate reductase [K00090; EC 1.1.1.79, 1.1.1.81, 1.1.1.215]
  AFK62_11255: hypothetical protein [K29029; EC 5.3.2.2]

The pathway described above: Pyruvate metabolism - Cronobacter condimenti
KEGG pathway ccon00620
Class: Metabolism > Carbohydrate metabolism

[Modules complete in this genome]
  Phosphate acetyltransferase-acetate kinase pathway, acetyl-CoA => acetate (M00579)
  CAM (Crassulacean acid metabolism), dark (M00168)
  Pyruvate oxidation, pyruvate => acetyl-CoA (M00307)
